EMBL GEMs Neokomagataea thailandica NBRC 106555: Folate Metabolism
Organism: Neokomagataea thailandica NBRC 106555
9 reactions and 5 genes.
The model file names no subsystems; reactions are grouped by the subsystem or pathway that their identifiers have in BiGG, VMH, KEGG or MetaCyc, so a group may be only a fragment of its pathway.

- Glycolaldehyde + H2O + NAD+ => Glycolate + 2 H+ + NADH in the cytosol. Glycolaldehyde dehydrogenase (EC 1.2.1.21), encoded by WP_068173271.1.
- ATP + 2 Amino 4 hydroxy 6 hydroxymethyl 7 8 dihydropteridine => AMP + H+ + 2 Amino 4 hydroxy 6 hydroxymethyl 7 8 dihydropteridine diphosphate in the cytosol. 2-amino-4-hydroxy-6-hydroxymethyldihydropteridine diphosphokinase, encoded by WP_068169316.1.
- 4-Aminobenzoate + 2 Amino 4 hydroxy 6 hydroxymethyl 7 8 dihydropteridine diphosphate => Dihydropteroate + Diphosphate in the cytosol. Dihydropteroate synthase (EC 2.5.1.15), encoded by WP_084366920.1.
- 5,10-Methylenetetrahydrofolate + NADP+ <=> 5,10-Methenyltetrahydrofolate + NADPH in the cytosol. Methylenetetrahydrofolate dehydrogenase (NADP) (EC 1.5.1.5), encoded by WP_068173051.1.
- H2O + 5,10-Methenyltetrahydrofolate <=> 10-Formyltetrahydrofolate + H+ in the cytosol. Methenyltetrahydrofolate cyclohydrolase (EC 3.5.4.9), encoded by WP_068173051.1.
- H2O + 5,10-Methenyltetrahydrofolate => 5-Formyltetrahydrofolate + H+ in the cytosol. Tetrahydrofolate aminomethyltransferase (EC 2.1.2.10), no gene assigned.
- 5-Formyltetrahydrofolate + L-Glutamate + H+ => 5,6,7,8-Tetrahydrofolate + N-Formyl-L-glutamate in the cytosol. 5-Formyltetrahydrofolate (EC 2.1.2.5), no gene assigned.
- 2 H+ + 5,10-Methylenetetrahydrofolate + NADH => 5-Methyltetrahydrofolate + NAD+ in the cytosol. 5,10-methylenetetrahydrofolate reductase (NADH) (EC 1.5.1.20), encoded by WP_068173054.1.
- H+ + 5,10-Methylenetetrahydrofolate + NADH => 5-Methyltetrahydrofolate + NAD+ in the cytosol. 5,10-methylenetetrahydrofolate reductase (NADH) (EC 1.5.1.20), encoded by WP_068173054.1.